Pyridoxal 5'-phosphate biosynthesis

Organism: Triticum dicoccoides
Source: Plant Reactome R-TDI-1119594; GO: pyridoxal 5'-phosphate biosynthetic process (GO:0042823)

Inferred computationally, by protein orthology, from the curated rice pathway; names of forms and residue numbers follow that pathway's proteins.

Parent pathway: Cofactor biosyntheses

Steps (the source gives no order):

Reaction 1: 1-deoxy-D-xylulose-5-phosphate synthase
Inputs: D-glyceraldehyde-3-phosphate + PYR
Outputs: 1-deoxy-D-xylulose 5-phosphate + CO2
Compartment: cytosol
Catalysed by: 1-deoxy-D-xylulose-5-phosphate synthase, 1-deoxy-D-xylulose-5-phosphate synthase activity (EC 2.2.1.7)
Where:
  D-glyceraldehyde-3-phosphate = glyceraldehyde 3-phosphate
  PYR = pyruvate
  1-deoxy-D-xylulose-5-phosphate synthase = any of Homologues of transketolase (LOC_OS05G33840.1), Homologues of transketolase (LOC_OS07G09190.1)
  Homologues of transketolase (LOC_OS05G33840.1) = any of LOC119343267, LOC119278964
  Homologues of transketolase (LOC_OS07G09190.1) = any of LOC119361564, TRIDC1AG056460, TRIDC1BG064950, TRIDC2AG081400
Leads on, in another pathway, to: 2-C-methyl-D-erythritol-4-phosphate+NADP+->1-deoxy-D-xylulose 5-phosphate+NADPH (in Methylerythritol phosphate pathway)

Reaction 2: pyridoxal 5'-phosphate synthase
Inputs: PDXP + O2
Outputs: H2O2 + PXLP
Compartment: cytosol
Catalysed by: pyridoxal 5'-phosphate synthase, pyridoxamine phosphate oxidase activity (EC 1.4.3.5)
Where:
  PDXP = pyridoxine 5'-phosphate
  PXLP = pyridoxal 5'-phosphate(2-)
  pyridoxal 5'-phosphate synthase = any of Homologues of pyridoxamine 5'-phosphate oxidase family protein (LOC_OS03G02450.1), Homologues of pyridoxamine 5'-phosphate oxidase family protein (LOC_OS10G23120.1)
  Homologues of pyridoxamine 5'-phosphate oxidase family protein (LOC_OS03G02450.1) = any of TRIDC4BG060120, TRIDC5AG075020, TRIDC5AG074870, TRIDC4BG060300
  Homologues of pyridoxamine 5'-phosphate oxidase family protein (LOC_OS10G23120.1) = any of TRIDC6AG035910, TRIDC6BG042630

Participating genes (12): LOC119278964, LOC119343267, LOC119361564, TRIDC1AG056460, TRIDC1BG064950, TRIDC2AG081400, TRIDC4BG060120, TRIDC4BG060300, TRIDC5AG074870, TRIDC5AG075020, TRIDC6AG035910, TRIDC6BG042630